Pathway: Styrene degradation - Bacillus safensis
KEGG pathway bsaf00643
Organism: Bacillus safensis (Prokaryotes > Bacteria > Bacilli > Bacillus)
Genes are placed on KEGG's reference pathway by orthology. The organism may not use every step.
Class: Metabolism > Xenobiotics biodegradation and metabolism

[Reactions]
* Acrylamide => Acrylic acid. Acrylic acid + Ammonia <=> Acrylamide + H2O (R05551, EC 3.5.1.4). Catalysed by amidase: BSL056_01445.
* 3-Vinylcatechol => 2-Hydroxy-6-oxoocta-2,4,7-trienoate. 3-Vinylcatechol + Oxygen <=> 2-Hydroxy-6-oxoocta-2,4,7-trienoate (R05404, EC 1.13.11.2). Catalysed by catechol 2,3-dioxygenase: BSL056_19255.
* 2-Phenylacetamide => Phenylacetic acid. 2-Phenylacetamide + H2O <=> Phenylacetic acid + Ammonia (R02540, EC 3.5.1.4). Catalysed by amidase: BSL056_01445.
* Phenylacetonitrile => Phenylacetic acid. Phenylacetonitrile + 2 H2O <=> Phenylacetic acid + Ammonia (R07855, EC 3.5.5.1). Catalysed by nitrilase: BSL056_09820.
